Riboflavin biosynthesis in Staphylococcus pragensis

Class: Cofactor biosynthesis. Proteins placed by automatic annotation (unreviewed entries).

Sub-pathway: 2-hydroxy-3-oxobutyl phosphate from D-ribulose 5-phosphate
Step 1 of 1: 3,4-dihydroxy-2-butanone-4-phosphate synthase (EC 4.1.99.12); GTP cyclohydrolase II (EC 3.5.4.25). Genes: ribB (E2558_05345, A0A4Z1C060)
  D-ribulose 5-phosphate = (2S)-2-hydroxy-3-oxobutyl phosphate + formate + H(+) [RHEA:18457]
  GTP + 4 H2O = 2,5-diamino-6-hydroxy-4-(5-phosphoribosylamino)-pyrimidine + formate + 2 phosphate + 3 H(+) [RHEA:23704]

Sub-pathway: 5-amino-6-(D-ribitylamino)uracil from GTP
Step 2 of 4: diaminohydroxyphosphoribosylaminopyrimidine deaminase (EC 3.5.4.26); 5-amino-6-(5-phosphoribosylamino)uracil reductase (EC 1.1.1.193). Genes: ribD (E2558_05355, A0A4Z1BI98)
  2,5-diamino-6-hydroxy-4-(5-phosphoribosylamino)-pyrimidine + H2O + H(+) = 5-amino-6-(5-phospho-D-ribosylamino)uracil + NH4(+) [RHEA:21868]
  5-amino-6-(5-phospho-D-ribitylamino)uracil + NADP(+) = 5-amino-6-(5-phospho-D-ribosylamino)uracil + NADPH + H(+) [RHEA:17845]

Sub-pathway: riboflavin from 2-hydroxy-3-oxobutyl phosphate and 5-amino-6-(D-ribitylamino)uracil
Step 1 of 2: 6,7-dimethyl-8-ribityllumazine synthase (EC 2.5.1.78). Genes: ribH (E2558_05340, A0A4Z1C9R7)
  (2S)-2-hydroxy-3-oxobutyl phosphate + 5-amino-6-(D-ribitylamino)uracil = 6,7-dimethyl-8-(1-D-ribityl)lumazine + phosphate + 2 H2O + H(+) [RHEA:26152]
